EMBL GEMs Bifidobacterium reuteri DSM 23975: Pyruvate metabolism
Organism: Bifidobacterium reuteri DSM 23975
9 reactions and 11 genes.
The model file names no subsystems; reactions are grouped by the subsystem or pathway that their identifiers have in BiGG, VMH, KEGG or MetaCyc, so a group may be only a fragment of its pathway.

1. Acetate kinase (ACKr), EC 2.7.2.15
   Acetate + ATP <-> Acetyl phosphate + ADP  (cytosol)
   Genes: WP_044088507.1 or WP_044089924.1

2. Phosphotransacetylase (PTAr), EC 2.3.1.8
   Acetyl-CoA + Phosphate <-> Acetyl phosphate + CoA  (cytosol)
   Genes: WP_044088506.1

3. Aldose reductase (acetol) (ALR3)
   Acetol + H+ + NADPH -> (S)-Propane-1,2-diol + NADP+  (cytosol)

4. D-lactate dehydrogenase (LDH_D), EC 1.1.1.28
   D-Lactate + NAD+ <-> H+ + NADH + Pyruvate  (cytosol)
   Genes: WP_044089126.1 or WP_044090040.1

5. Pyruvate formate lyase (PFL), EC 2.3.1.54
   CoA + Pyruvate -> Acetyl-CoA + Formate  (cytosol)
   Genes: WP_044088436.1 or (WP_044088435.1 and WP_044088436.1)

6. Acetaldehyde dehydrogenase (acetylating) (ACALD), EC 1.2.1.10
   Acetaldehyde + CoA + NAD+ <-> Acetyl-CoA + H+ + NADH  (cytosol)
   Genes: WP_044089118.1 or (WP_044089184.1 and WP_052382027.1)

7. Acetaldehyde dehydrogenase (ADHEr)
   Acetyl-CoA + 2 H+ + 2 NADH -> CoA + Ethanol + 2 NAD+  (cytosol)
   Genes: WP_044089118.1

8. Alcohol dehydrogenase (ethanol) (ALCD2x), EC 1.1.1.71
   Ethanol + NAD+ <-> Acetaldehyde + H+ + NADH  (cytosol)
   Genes: WP_044089118.1 or WP_044089184.1 or WP_044089959.1

9. Alcohol dehydrogenase  reverse rxn  acetaldehyde   ethanol (ALCD2ir), EC 1.1.1.71
   Acetaldehyde + H+ + NADH -> Ethanol + NAD+  (cytosol)
   Genes: WP_044089184.1 or WP_044089959.1